# ABC transporters - Macaca nemestrina (pig-tailed macaque)
KEGG pathway mni02010
Organism: Macaca nemestrina (pig-tailed macaque) (Eukaryotes > Animals > Mammals > Primates)
Projected from a reference pathway through KEGG orthologs, so not all of it need apply to this organism.
Class: Environmental Information Processing > Membrane transport

The ATP-binding cassette (ABC) transporters form one of the largest known protein families, and are widespread in bacteria, archaea, and eukaryotes. They couple ATP hydrolysis to active transport of a wide variety of substrates such as ions, sugars, lipids, sterols, peptides, proteins, and drugs. The structure of a prokaryotic ABC transporter usually consists of three components; typically two integral membrane proteins each having six transmembrane segments, two peripheral proteins that bind and hydrolyze ATP, and a periplasmic (or lipoprotein) substrate-binding protein. Many of the genes for the three components form operons as in fact observed in many bacterial and archaeal genomes. On the other hand, in a typical eukaryotic ABC transporter, the membrane spanning protein and the ATP-binding protein are fused, forming a multi-domain protein with the membrane-spanning domain (MSD) and the nucleotide-binding domain (NBD).

## Genes
CFTR (105475504): cystic fibrosis transmembrane conductance regulator isoform X1 [K05031; EC 5.6.1.6]
ABCC8 (105486959): ATP-binding cassette sub-family C member 8 isoform X1 [K05032]
ABCC9 (105492191): ATP-binding cassette sub-family C member 9 [K05033]
ABCA1 (105481013): ATP-binding cassette sub-family A member 1 isoform X1 [K05641]
ABCA2 (105472051): LOW QUALITY PROTEIN: ATP-binding cassette sub-family A member 2 [K05642]
105485053: ATP-binding cassette sub-family A member 3-like [K05643]
ABCA3 (105485940): LOW QUALITY PROTEIN: ATP-binding cassette sub-family A member 3 [K05643]
ABCA4 (105485411): retinal-specific ATP-binding cassette transporter [K05644]
ABCA7 (105487291): LOW QUALITY PROTEIN: ATP-binding cassette sub-family A member 7 [K05645]
ABCA12 (105481164): ATP-binding cassette sub-family A member 12 isoform X1 [K05646]
ABCA13 (105492357): ATP-binding cassette sub-family A member 13 isoform X1 [K05647]
ABCA5 (105469057): ATP-binding cassette sub-family A member 5 isoform X1 [K05648]
ABCA6 (105469060): ATP-binding cassette sub-family A member 6 isoform X1 [K05649]
ABCA8 (105469055): ATP-binding cassette sub-family A member 8 [K05650]
ABCA9 (105469061): ATP-binding cassette sub-family A member 9 isoform X1 [K05651]
ABCA10 (105469058): LOW QUALITY PROTEIN: ATP-binding cassette sub-family A member 10 [K05652]
TAP1 (105474422): antigen peptide transporter 1 [K05653; EC 7.4.2.14]
TAP2 (105474418): antigen peptide transporter 2 [K05654; EC 7.4.2.14]
ABCB8 (105474903): ATP-binding cassette sub-family B member 8, mitochondrial isoform X1 [K05655]
ABCB9 (105494193): ATP-binding cassette sub-family B member 9 isoform X1 [K05656]
ABCB10 (105499184): ATP-binding cassette sub-family B member 10, mitochondrial [K05657]
ABCB1 (105475450): multidrug resistance protein 1 [K05658; EC 7.6.2.2]
ABCB4 (105475442): phosphatidylcholine translocator ABCB4 isoform X1 [K05659; EC 7.6.2.2]
ABCB5 (105475664): ATP-binding cassette sub-family B member 5 [K05660]
ABCB6 (105481252): ATP-binding cassette sub-family B member 6, mitochondrial [K05661]
ABCB7 (105496935): ATP-binding cassette sub-family B member 7, mitochondrial isoform X1 [K05662]
ABCB11 (105483284): bile salt export pump isoform X1 [K05664]
ABCC1 (105467719): LOW QUALITY PROTEIN: multidrug resistance-associated protein 1 [K05665; EC 7.6.2.3]
ABCC2 (105478408): canalicular multispecific organic anion transporter 1 [K05666]
ABCC3 (105472391): canalicular multispecific organic anion transporter 2 [K05667]
ABCC5 (105480601): LOW QUALITY PROTEIN: multidrug resistance-associated protein 5 [K05668]
ABCC6 (105467717): multidrug resistance-associated protein 6 isoform X1 [K05669]
105483452: multidrug resistance-associated protein 1-like isoform X1 [K05670]
ABCC11 (105492227): ATP-binding cassette sub-family C member 11 [K05671]
ABCC12 (105492226): multidrug resistance-associated protein 9 isoform X1 [K05672]
ABCC4 (105477329): multidrug resistance-associated protein 4 isoform X1 [K05673]
ABCC10 (105489567): multidrug resistance-associated protein 7 isoform X1 [K05674]
ABCD1 (105467327): ATP-binding cassette sub-family D member 1 [K05675; EC 7.6.2.4]
ABCD2 (105470143): ATP-binding cassette sub-family D member 2 isoform X1 [K05676; EC 7.6.2.4]
ABCD3 (105485414): ATP-binding cassette sub-family D member 3 isoform X1 [K05677; EC 7.6.2.4]
ABCD4 (105495800): ATP-binding cassette sub-family D member 4 isoform X1 [K05678; EC 7.6.2.8]
ABCG1 (105472590): ATP-binding cassette sub-family G member 1 isoform X1 [K05679]
ABCG4 (105476378): ATP-binding cassette sub-family G member 4 isoform X1 [K05680]
ABCG2 (105479643): ATP-binding cassette sub-family G member 2 [K05681]
ABCG5 (105464937): ATP-binding cassette sub-family G member 5 isoform X1 [K05683]
ABCG8 (105464936): ATP-binding cassette sub-family G member 8 isoform X1 [K05684]
DEFB1 (105464170): beta-defensin 1 [K23125]
